Organism: Roseiflexus castenholzii DSM 13941. Proteins placed by automatic annotation (unreviewed entries).

Member: phosphoenolpyruvate carboxykinase (GTP) (EC 4.1.1.32). Genes: pckG (Rcas_2846, A7NMY8)
  oxaloacetate + GTP = phosphoenolpyruvate + GDP + CO2 [RHEA:10388]
Member: fructose-bisphosphatase (EC 3.1.3.11); fructose-bisphosphate aldolase (EC 4.1.2.13). Genes: fbp (Rcas_3026, A7NNE8)
  beta-D-fructose 1,6-bisphosphate + H2O = beta-D-fructose 6-phosphate + phosphate [RHEA:11064]
  beta-D-fructose 1,6-bisphosphate = D-glyceraldehyde 3-phosphate + dihydroxyacetone phosphate [RHEA:14729]

Pathway: gluconeogenesis (carbohydrate biosynthesis) in Roseiflexus castenholzii DSM 13941.
